Pathway: Lysine degradation - Fusobacterium animalis 7_1
KEGG pathway fne00310
Organism: Fusobacterium animalis 7_1 (Prokaryotes > Bacteria > Fusobacteriota > Fusobacterium)
The steps and any description are KEGG's general ones. This genome's genes are matched to them by orthology.
Class: Metabolism > Amino acid metabolism

Reactions:
- Acetoacetyl-CoA => Acetyl-CoA. 2 Acetyl-CoA <=> CoA + Acetoacetyl-CoA (R00238, EC 2.3.1.9). Catalysed by acetyl-CoA C-acetyltransferase: FSDG_01047.
- L-Lysine <=> D-Lysine (R00460, EC 5.1.1.10). Catalysed by amino-acid racemase: FSDG_01210.
- L-Lysine <=> (3S)-3,6-Diaminohexanoate (R00461, EC 5.4.3.2). Catalysed by lysine 2,3-aminomutase: FSDG_01975.
- (3S)-3,6-Diaminohexanoate <=> (3S,5S)-3,5-Diaminohexanoate (R03275, EC 5.4.3.3). Catalysed by beta-lysine 5,6-aminomutase alpha subunit: FSDG_01978; beta-lysine 5,6-aminomutase beta subunit: FSDG_01979.
- (3S,5S)-3,5-Diaminohexanoate <=> (S)-5-Amino-3-oxohexanoic acid. (3S,5S)-3,5-Diaminohexanoate + H2O + NAD+ <=> (S)-5-Amino-3-oxohexanoic acid + Ammonia + NADH + H+ (R03349, EC 1.4.1.11). Catalysed by L-erythro-3,5-diaminohexanoate dehydrogenase: FSDG_01974.
- (S)-5-Amino-3-oxohexanoic acid => Acetoacetate + L-3-Aminobutyryl-CoA. (S)-5-Amino-3-oxohexanoic acid + Acetyl-CoA <=> L-3-Aminobutyryl-CoA + Acetoacetate (R10564, EC 2.3.1.247). Catalysed by 3-keto-5-aminohexanoate cleavage enzyme: FSDG_01973.
- L-3-Aminobutyryl-CoA => Crotonoyl-CoA. L-3-Aminobutyryl-CoA <=> Crotonoyl-CoA + Ammonia (R03030, EC 4.3.1.14). Catalysed by 3-aminobutyryl-CoA ammonia-lyase: FSDG_01972.
- D-Lysine <=> (2R,5S)-2,5-Diaminohexanoate (R02852, EC 5.4.3.3). Catalysed by beta-lysine 5,6-aminomutase alpha subunit: FSDG_01978; beta-lysine 5,6-aminomutase beta subunit: FSDG_01979.
- 4-Trimethylammoniobutanal => 4-Trimethylammoniobutanoate. 4-Trimethylammoniobutanal + NAD+ + H2O <=> 4-Trimethylammoniobutanoate + NADH + H+ (R03283, EC 1.2.1.3). Catalysed by aldehyde dehydrogenase (NAD+): FSDG_01109.

Other genes on the map:
- FSDG_01984: 3-oxoacid CoA-transferase,
- FSDG_01985: 3-oxoacid CoA-transferase,
